acetate formation from acetyl-CoA I

Organism: Streptococcus pneumoniae TIGR4
Source: SPNE170187Cyc 17.0 (computationally predicted pathway/genome database)

Reaction steps:
1. phosphate + acetyl-CoA <=> acetylphosphate + coenzyme A (EC 2.3.1.8; PHOSACETYLTRANS-RXN)
   enzyme: phosphotransacetylase, encoded by eutD (SP_1100); located in cytoplasm
2. ADP + acetylphosphate => ATP + acetate (EC 2.7.2.1; ACETATEKIN-RXN)
   enzyme: acetate kinase, encoded by SP_2044; located in cytoplasm

Genes (2): eutD, SP_2044

Identifier: PWY0-1312
Pathway class: Acetate Formation
Part of: pyruvate fermentation to acetate IV
Evidence: computational
